9749 (GEMsforTrophicLevels): Tryptophan metabolism
Organism: Delphinapterus leucas
19 reactions and 24 genes.

1. HMR_3164, EC 4.2.1.17
   crotonyl-CoA + H2O -> (S)-3-hydroxybutyryl-CoA  (mitochondria)
   Genes: HADHA and ECHS1 and EHHADH
   Evidence: PMID 1735445, 8012501, 8188243, 13295248

2. HMR_3166, EC 1.1.1.35, 1.1.1.211
   (S)-3-hydroxybutyryl-CoA + NAD+ -> acetoacetyl-CoA + H+ + NADH  (mitochondria)
   Genes: HADHA and HSD17B10 and HADH
   Evidence: PMID 10231530, 10329704, 1651711, 1735445, 6773478, 7150615, 8188243, 8687463, 9553139

3. HMR_3885, EC 2.3.1.9
   acetoacetyl-CoA + CoA <-> 2 acetyl-CoA  (mitochondria)
   Genes: ACAT1
   Evidence: PMID 10064897, 10806397, 1121274, 11330060, 15733928, 1679347, 16927236, 17236799, 1735445, 1979337, 3194209, 6131897, 6378901, 7911016, 8241273, 3709573

4. HMR_4250
   2-amino-3-carboxymuconate semialdehyde -> H+ + H2O + quinolinate  (cytosol)

5. HMR_8091, EC 4.1.1.28
   3-hydroxy-L-kynurenine + H+ -> 3-hydroxykynurenamine + CO2  (cytosol)
   Genes: DDC

6. HMR_8092, EC 1.4.3.4
   3-hydroxykynurenamine + O2 -> 4,8-dihydroxyquinoline + H+ + H2O2 + NH3  (cytosol)
   Genes: MAOA or MAOB

7. HMR_8563, EC 1.2.1.4, 1.2.1.5
   H2O + indole-3-acetaldehyde + NAD+ -> 2 H+ + indoleacetate + NADH  (mitochondria)
   Genes: ALDH7A1 or ALDH1B1 or ALDH2 or ENSDLEG00000019591

8. HMR_8564, EC 2.6.1.7
   AKG + kynurenine -> 4-(2-aminophenyl)-2,4-dioxobutanoate + glutamate  (cytosol)
   Genes: KYAT1 or KYAT3 or LOC111171140

9. HMR_8565
   4-(2-aminophenyl)-2,4-dioxobutanoate -> 4-hydroxy-2-quinolinecarboxylic acid + H2O  (cytosol)

10. HMR_8566, EC 1.14.14.1
   H+ + melatonin + NADPH + O2 -> 6-hydroxymelatonin + H2O + NADP+  (cytosol)
   Genes: LOC111177818 or LOC111177607 or CYP1B1

11. RE2426, EC 3.4.21.59
   H2O + melatonin <-> 6-hydroxymelatonin + 2 H+  (cytosol)
   Evidence: PMID 12044950

12. Kynurenine-Oxoglutarate Transaminase, EC 2.6.1.7
   AKG + kynurenine <-> glutamate + H2O + 4-hydroxy-2-quinolinecarboxylic acid  (mitochondria)
   Genes: KYAT3 or LOC111171140
   Evidence: PMID 10756023

13. Kynurenine-Oxoglutarate Transaminase, EC 2.6.1.7
   AKG + 3-hydroxy-L-kynurenine <-> glutamate + H2O + xanthurenate  (mitochondria)
   Genes: LOC111171140
   Evidence: PMID 10559215, 8908429

14. Alcohol Dehydrogenase, EC 1.1.1.1
   NADP+ + 5-hydroxytryptophol <-> H+ + NADPH + 5-hydroxyindoleacetaldehyde  (mitochondria)
   Genes: ADHFE1
   Evidence: PMID 10336614

15. 5-Hydroxyindoleacetaldehyde:NAD+ Oxidoreductase, Mitochondrial, EC 1.5.1.12
   H2O + NAD+ + 5-hydroxyindoleacetaldehyde -> 2 H+ + NADH + 5-hydroxyindoleacetate  (mitochondria)
   Genes: ALDH4A1 or ALDH1B1 or ALDH2 or ENSDLEG00000019591
   Evidence: PMID 11306106

16. RE2439, EC 2.5.1.18
   4 H+ + 3 melatonin + 4 O2- -> 3 formyl-N-acetyl-5-methoxykynurenamine + 2 H2O  (cytosol)
   Evidence: PMID 12044950

17. Glutathione Transferase, EC 2.5.1.18
   GSH + 3-hydroxykynurenine-O-beta-D-glucoside <-> H2O + glutathionyl-3-hydroxykynurenine glucoside  (mitochondria)
   Genes: MGST1 or GSTZ1 or GSTK1
   Evidence: PMID 10409626

18. RE2601C, EC 3.4.15.1
   H2O + melatonin <-> H+ + melatonin radical  (cytosol)
   Evidence: PMID 12044950

19. RE2746C
   melatonin radical -> cyclic-3-hydroxymelatonin + H+  (cytosol)
   Evidence: PMID 12044950

Genes: HADHA, ECHS1, EHHADH, HSD17B10, HADH, ACAT1, DDC, MAOA, MAOB, ALDH7A1, ALDH1B1, ALDH2, ENSDLEG00000019591, KYAT1, KYAT3, LOC111171140, LOC111177818, LOC111177607, CYP1B1, ALDH4A1, ADHFE1, MGST1, GSTZ1, GSTK1